# Cobalamin transport and metabolism - Paradevosia tibetensis
KEGG pathway yti04980
Organism: Paradevosia tibetensis (Prokaryotes > Bacteria > Alphaproteobacteria > Paradevosia)
The steps and any description are KEGG's general ones. This genome's genes are matched to them by orthology.
Class: Organismal Systems > Digestive system

## Interactions and regulation (reference wiring, genes placed by orthology)
  FNA67_19440 [MMAB] activates Cob(II)alamin by binding.
  Cobamide coenzyme activates scpA.

## Genes
  FNA67_19440: cob(I)yrinic acid a,c-diamide adenosyltransferase [K00798; EC 2.5.1.17]
  scpA (FNA67_16200): methylmalonyl-CoA mutase [K01847; EC 5.4.99.2]
  metH (FNA67_10325): methionine synthase [K00548; EC 2.1.1.13]
